A KEGG organism pathway
Organism: Halobacteriovorax marinus (Prokaryotes > Bacteria > Bdellovibrionota > Halobacteriovorax)
Genes are placed on KEGG's reference pathway by orthology. The organism may not use every step.

[Genes]
* BMS_2530: conserved hypothetical protein [K10910]
* BMS_1680: putative extracellular ligand-binding protein [K01999]
* BMS_1679: putative transport system permease protein [K01997]
* BMS_1678: putative transport system permease protein [K01998]
* BMS_1677: putative transport ATP-binding protein [K01995]
* BMS_1676: putative ATP-binding ABC transporter protein [K01996]
* BMS_1619: putative hemagglutinin/hemolysin protein [K20276]
* BMS_0149: putative long-chain fatty-acid CoA ligase [K01897; EC 6.2.1.3]
* fadD (BMS_2863): long-chain-fatty-acid--CoA-ligase [K01897; EC 6.2.1.3]
* BMS_3366: putative cyclic nucleotide-binding protein [K10914]
* BMS_1467: putative cyclic nucleotide-binding protein [K10914]
* BMS_0199: putative transcriptional regulator [K10914]
* BMS_1538: putative cyclic nucleotide-binding protein [K10914]
* BMS_2764: conserved hypothetical protein [K10914]
* ribD (BMS_0013): riboflavin biosynthesis protein [includes: diaminohydroxyphosphoribosylaminopyrimidine deaminase and 5-amino-6-(5-phosphoribosylamino)uracil reductase] [K11752; EC 3.5.4.26, 1.1.1.193]
* BMS_1093: putative membrane protein [K09936]
* BMS_0075: putative periplasmic substrate-binding transport protein [K02035]
* BMS_3174: putative peptide-binding exported protein [K02035]
* BMS_0153: putative extracellular solute-binding protein [K02035]
* BMS_3003: putative ABC transport system solute-binding protein [K02035]
* BMS_3002: putative ABC transporter, permease protein [K02033]
* oppB_1 (BMS_3232): oligopeptide permease [K02033]
* BMS_3231: putative dipeptide transport system permease protein [K02034]
* BMS_3001: putative oligopeptide transport system permease protein [K02034]
* BMS_0503: putative ATP-binding component of ABC transporter [K02031, K02032]
* oxaA (BMS_3448): membrane protein OxaA [K03217]
* BMS_2026: conserved hypothetical protein [K01318; EC 3.4.21.19]
* BMS_1772: putative serine metalloprotease precursor [K14645; EC 3.4.21.-]
* BMS_3317: putative preprotein translocase subunit [K03073]
* secG (BMS_2886): protein-export membrane protein [K03075]
* secY (BMS_3280): putative preprotein translocase SecY subunit [K03076]
* BMS_1570: putative preprotein translocase YajC subunit [K03210]
* secA (BMS_1492): preprotein translocase SecA [K03070; EC 7.4.2.8]
* ftsY (BMS_3196): cell division protein [K03110]
* ffh (BMS_2155): signal recognition particle protein [K03106; EC 3.6.5.4]

This pathway is Quorum sensing - Halobacteriovorax marinus.
KEGG pathway bmx02024
Class: Cellular Processes > Cellular community - prokaryotes
